Organism: Lolium perenne

Inferred computationally, by protein orthology, from the curated rice pathway; names of forms and residue numbers follow that pathway's proteins.

Steps:

Step 1: Pyridoxal kinase
Reaction: ATP + PXL → ADP + PXLP
Location: cytosol
Catalyst: KYUSg_chr5.3826, pyridoxal kinase activity (EC 2.7.1.35)
Where:
  PXL = pyridoxal
  PXLP = pyridoxal 5'-phosphate(2-)

Participating genes (1): KYUSg_chr5.3826

These steps make up the pathway: Pyridoxamine anabolism
Plant Reactome R-LPR-1119303

Part of: Cofactor biosyntheses